Coenzyme metabolism > tetrapyrrol biosynthesis > protoporphyrin IX formation > coproporphyrinogen III oxidase activities
Magnolia biondii, MapMan bin assignment (PLAZA 5.0)

Identifier: 7.12.4.2
Parent bin: Coenzyme metabolism > tetrapyrrol biosynthesis > protoporphyrin IX formation
Child terms with annotated genes: Coenzyme metabolism > tetrapyrrol biosynthesis > protoporphyrin IX formation > coproporphyrinogen III oxidase activities > oxygen-dependent coproporphyrinogen III oxidase (HemF) (1); Coenzyme metabolism > tetrapyrrol biosynthesis > protoporphyrin IX formation > coproporphyrinogen III oxidase activities > oxygen-independent coproporphyrinogen III oxidase (HemN) (1)

Coenzyme metabolism > tetrapyrrol biosynthesis > protoporphyrin IX formation > coproporphyrinogen III oxidase activities > oxygen-dependent coproporphyrinogen III oxidase (HemF) (1):
MBI18_g38427_MAGBIO

Coenzyme metabolism > tetrapyrrol biosynthesis > protoporphyrin IX formation > coproporphyrinogen III oxidase activities > oxygen-independent coproporphyrinogen III oxidase (HemN) (1):
- MBI06_g38704_MAGBIO
